Organism: Izhakiella capsodis. Proteins placed by automatic annotation (unreviewed entries).

Sub-pathway: L-leucine from 3-methyl-2-oxobutanoate
Step 1 of 4: 2-isopropylmalate synthase (EC 2.3.3.13). Genes: leuA (SAMN05216516_103118, A0A1I4WXZ1)
  3-methyl-2-oxobutanoate + acetyl-CoA + H2O = (2S)-2-isopropylmalate + CoA + H(+) [RHEA:21524]
Step 2 of 4: 3-isopropylmalate dehydratase (EC 4.2.1.33). Genes: leuC (SAMN05216516_103120, A0A1I4WX66), leuD (SAMN05216516_103121, A0A1I4WX81)
  (2R,3S)-3-isopropylmalate = (2S)-2-isopropylmalate [RHEA:32287]
Step 3 of 4: 3-isopropylmalate dehydrogenase (EC 1.1.1.85). Genes: leuB (SAMN05216516_103119, A0A1I4WW00)
  (2R,3S)-3-isopropylmalate + NAD(+) = 4-methyl-2-oxopentanoate + CO2 + NADH [RHEA:32271]
Step 4 of 4: branched-chain-amino-acid transaminase (EC 2.6.1.42). Genes: ilvE (SAMN05216516_10711, A0A1I4YSZ7)
  L-isoleucine + 2-oxoglutarate = (S)-3-methyl-2-oxopentanoate + L-glutamate [RHEA:24801]
  L-leucine + 2-oxoglutarate = 4-methyl-2-oxopentanoate + L-glutamate [RHEA:18321]
  L-valine + 2-oxoglutarate = 3-methyl-2-oxobutanoate + L-glutamate [RHEA:24813]

Pathway: L-leucine biosynthesis (amino-acid biosynthesis) in Izhakiella capsodis.
